Organism: Streptomyces pluripotens. Proteins placed by automatic annotation (unreviewed entries).

Sub-pathway: isopentenyl diphosphate from 1-deoxy-D-xylulose 5-phosphate
Step 1 of 6: 1-deoxy-D-xylulose-5-phosphate reductoisomerase (EC 1.1.1.267). Genes: dxr (LK07_25785, A0A221P495)
  2-C-methyl-D-erythritol 4-phosphate + NADP(+) = 1-deoxy-D-xylulose 5-phosphate + NADPH + H(+) [RHEA:13717]
Step 2 of 6: 2-C-methyl-D-erythritol 4-phosphate cytidylyltransferase (EC 2.7.7.60). Genes: ispD (LK07_18960, A0A221P0I2)
  2-C-methyl-D-erythritol 4-phosphate + CTP + H(+) = 4-CDP-2-C-methyl-D-erythritol + diphosphate [RHEA:13429]
Step 3 of 6: 4-(cytidine 5'-diphospho)-2-C-methyl-D-erythritol kinase (EC 2.7.1.148). Genes: ispE (LK07_20805, A0A221P1L2)
  4-CDP-2-C-methyl-D-erythritol + ATP = 4-CDP-2-C-methyl-D-erythritol 2-phosphate + ADP + H(+) [RHEA:18437]
Step 4 of 6: 2-C-methyl-D-erythritol 2,4-cyclodiphosphate synthase (EC 4.6.1.12). Genes: ispF (LK07_18965, A0A221P129)
  4-CDP-2-C-methyl-D-erythritol 2-phosphate = 2-C-methyl-D-erythritol 2,4-cyclic diphosphate + CMP [RHEA:23864]
Step 5 of 6: (E)-4-hydroxy-3-methylbut-2-enyl-diphosphate synthase (flavodoxin) (EC 1.17.7.3). Genes: ispG (LK07_25795, A0A221P3T9), ispG (LK07_29795, A0A221P5J8), ispG (LK07_30505, A0A221P674)
  (2E)-4-hydroxy-3-methylbut-2-enyl diphosphate + oxidized [flavodoxin] + H2O + 2 H(+) = 2-C-methyl-D-erythritol 2,4-cyclic diphosphate + reduced [flavodoxin] [RHEA:43604]
Step 6 of 6: 4-hydroxy-3-methylbut-2-enyl diphosphate reductase (EC 1.17.7.4). Genes: ispH (LK07_22595, A0A221P2P3)
  isopentenyl diphosphate + 2 oxidized [2Fe-2S]-[ferredoxin] + H2O = (2E)-4-hydroxy-3-methylbut-2-enyl diphosphate + 2 reduced [2Fe-2S]-[ferredoxin] + 2 H(+) [RHEA:24488]
  dimethylallyl diphosphate + 2 oxidized [2Fe-2S]-[ferredoxin] + H2O = (2E)-4-hydroxy-3-methylbut-2-enyl diphosphate + 2 reduced [2Fe-2S]-[ferredoxin] + 2 H(+) [RHEA:24825]

Pathway: isopentenyl diphosphate biosynthesis via DXP pathway (isoprenoid biosynthesis) in Streptomyces pluripotens.
